NAD(+) biosynthesis in Salmonella enterica subsp. enterica serovar Typhimurium str. SL1344

Class: Cofactor biosynthesis. Proteins placed by automatic annotation (unreviewed entries).

Sub-pathway: iminoaspartate from L-aspartate (oxidase route)
Step 1 of 1: L-aspartate oxidase (EC 1.4.3.16). Genes: nadB (SL1344_2605, A0A0H3NEK0)
  L-aspartate + O2 = iminosuccinate + H2O2 [RHEA:25876]

Sub-pathway: nicotinate D-ribonucleotide from nicotinate
Step 1 of 1: nicotinate phosphoribosyltransferase (EC 6.3.4.21). Genes: pncB (SL1344_0941, A0A0H3N9U2)
  5-phospho-alpha-D-ribose 1-diphosphate + nicotinate + ATP + H2O = nicotinate beta-D-ribonucleotide + ADP + phosphate + diphosphate [RHEA:36163]

Sub-pathway: deamido-NAD(+) from nicotinate D-ribonucleotide
Step 1 of 1: nicotinate-nucleotide adenylyltransferase (EC 2.7.7.18). Genes: nadD (SL1344_0633, A0A0H3NIX8)
  nicotinate beta-D-ribonucleotide + ATP + H(+) = deamido-NAD(+) + diphosphate [RHEA:22860]

Sub-pathway: NAD(+) from deamido-NAD(+) (ammonia route)
Step 1 of 1: NAD(+) synthase (EC 6.3.1.5). Genes: nadE (SL1344_1245, A0A0H3NCF5)
  deamido-NAD(+) + NH4(+) + ATP = AMP + diphosphate + NAD(+) + H(+) [RHEA:21188]

Sub-pathway: quinolinate from iminoaspartate
Step 1 of 1: quinolinate synthase (EC 2.5.1.72). Genes: nadA (SL1344_0733, A0A0H3NJ59)
  iminosuccinate + dihydroxyacetone phosphate = quinolinate + phosphate + 2 H2O + H(+) [RHEA:25888]

Not placed at a step:
Other members. Genes: nadC (SL1344_0145, A0A0H3N7L9)
